# Pentose Phosphate Pathway (SMP0646279)

Organism: Escherichia coli str. K-12 substr. MG1655
Category: Metabolite Pathway / Metabolic
Propagated by homology from SMP0000912

## Proteins
Beta-lactamase (ampC, P00811); Dihydrofolate reductase (folA, P0ABQ4)

## Compounds and other labels in the diagram
6-Phosphogluconic acid; 6-Phosphonoglucono-D-lactone; Carbon dioxide; Chorismate; D-Erythrose 4-phosphate; D-Glyceraldehyde 3-phosphate; D-Ribose 5-phosphate; D-Ribulose 5-phosphate; D-Sedoheptulose 7-phosphate; Hydrogen Ion; NADP; NADPH; Protein; transcriptional regulator; Water; Xylulose 5-phosphate; β-D-Fructose 6-phosphate; β-D-Glucose 6-phosphate